One carbon pool by folate - Pseudomonas alloputida
KEGG pathway pald00670
Organism: Pseudomonas alloputida (Prokaryotes > Bacteria > other Gammaproteobacteria > Pseudomonas)
Derived from the reference map by orthology, which does not show that the pathway is active here.
Class: Metabolism > Metabolism of cofactors and vitamins

## C1-unit interconversion, prokaryotes (module M00140, partly present)
1. Tetrahydrofolate <=> 5,10-Methylenetetrahydrofolate. 5,10-Methylenetetrahydrofolate + Glycine + H2O <=> Tetrahydrofolate + L-Serine (R00945, EC 2.1.2.1). Catalysed by glycine hydroxymethyltransferase: LU682_001535, glyA (LU682_003630).
2. 5,10-Methylenetetrahydrofolate <=> 5,10-Methenyltetrahydrofolate. 5,10-Methylenetetrahydrofolate + NADP+ <=> 5,10-Methenyltetrahydrofolate + NADPH (R01220, EC 1.5.1.5). Catalysed by methylenetetrahydrofolate dehydrogenase (NADP+) / methenyltetrahydrofolate cyclohydrolase: folD (LU682_013605), folD (LU682_019510).
3. 5,10-Methenyltetrahydrofolate <=> 10-Formyltetrahydrofolate. 5,10-Methenyltetrahydrofolate + H2O <=> 10-Formyltetrahydrofolate + H+ (R01655, EC 3.5.4.9). Catalysed by methylenetetrahydrofolate dehydrogenase (NADP+) / methenyltetrahydrofolate cyclohydrolase: folD.
4. 10-Formyltetrahydrofolate <=> Tetrahydrofolate. Reaction R00943. No gene is listed for this step.

## Further reactions
- 5-Methyltetrahydrofolate <=> Tetrahydrofolate. 5-Methyltetrahydrofolate + L-Homocysteine <=> Tetrahydrofolate + L-Methionine (R00946, EC 2.1.1.13). Catalysed by 5-methyltetrahydrofolate--homocysteine methyltransferase: metH (LU682_019105).
- Tetrahydrofolate <=> 5,10-Methylenetetrahydrofolate. [Protein]-S8-aminomethyldihydrolipoyllysine + Tetrahydrofolate <=> Dihydrolipoylprotein + 5,10-Methylenetetrahydrofolate + Ammonia (R04125, EC 2.1.2.10). Catalysed by glycine cleavage system T protein (aminomethyltransferase): gcvT (LU682_028215), gcvT (LU682_005240).
- 5,10-Methylenetetrahydrofolate <=> Dihydrofolate. dUMP + 5,10-Methylenetetrahydrofolate <=> Dihydrofolate + dTMP (R02101, EC 2.1.1.45). Catalysed by thymidylate synthase: LU682_027945.
- Dihydrofolate <=> Tetrahydrofolate. Tetrahydrofolate + NAD+ <=> Dihydrofolate + NADH + H+ (R00936, EC 1.5.1.3). Catalysed by dihydrofolate reductase: LU682_027895; dihydromonapterin reductase / dihydrofolate reductase: folM (LU682_025245).
- Dihydrofolate <=> Tetrahydrofolate. Tetrahydrofolate + NADP+ <=> Dihydrofolate + NADPH + H+ (R00939, EC 1.5.1.3). Catalysed by dihydrofolate reductase: LU682_027895; dihydromonapterin reductase / dihydrofolate reductase: folM.
- 5,10-Methylenetetrahydrofolate => 5-Methyltetrahydrofolate. 5-Methyltetrahydrofolate + NAD+ <=> 5,10-Methylenetetrahydrofolate + NADH + H+ (R07168, EC 1.5.1.54). Catalysed by methylenetetrahydrofolate reductase (NADH): LU682_025280, metF (LU682_027110).
- 5,10-Methenyltetrahydrofolate => Folinic acid. Folinic acid <=> 5,10-Methenyltetrahydrofolate + H2O (R02300, EC 2.1.2.10). Catalysed by glycine cleavage system T protein (aminomethyltransferase): gcvT.
- Folinic acid => 5,10-Methenyltetrahydrofolate. ATP + Folinic acid + H+ <=> ADP + Orthophosphate + 5,10-Methenyltetrahydrofolate (R02301, EC 6.3.3.2). Catalysed by 5-formyltetrahydrofolate cyclo-ligase: LU682_028270.
- 5,10-Methenyltetrahydrofolate => Tetrahydrofolate. 5'-Phosphoribosylglycinamide + 5,10-Methenyltetrahydrofolate + H2O <=> 5'-Phosphoribosyl-N-formylglycinamide + Tetrahydrofolate (R04326, EC 2.1.2.2). Catalysed by phosphoribosylglycinamide formyltransferase 1: purN (LU682_022845).
- 10-Formyltetrahydrofolate => Tetrahydrofolate. 10-Formyltetrahydrofolate + H2O <=> Formate + Tetrahydrofolate (R00944, EC 3.5.1.10). Catalysed by formyltetrahydrofolate deformylase: purU (LU682_024550), purU (LU682_001560), purU (LU682_013600).
- 10-Formyltetrahydrofolate => Tetrahydrofolate. L-Methionyl-tRNA + 10-Formyltetrahydrofolate <=> Tetrahydrofolate + N-Formylmethionyl-tRNA (R03940, EC 2.1.2.9). Catalysed by methionyl-tRNA formyltransferase: fmt (LU682_000110).
- 10-Formyltetrahydrofolate <=> Tetrahydrofolate. 10-Formyltetrahydrofolate + 5'-Phosphoribosylglycinamide <=> Tetrahydrofolate + 5'-Phosphoribosyl-N-formylglycinamide (R04325, EC 2.1.2.2). Catalysed by phosphoribosylglycinamide formyltransferase 1: purN.
- 10-Formyltetrahydrofolate <=> Tetrahydrofolate. 10-Formyltetrahydrofolate + 1-(5'-Phosphoribosyl)-5-amino-4-imidazolecarboxamide <=> Tetrahydrofolate + 1-(5'-Phosphoribosyl)-5-formamido-4-imidazolecarboxamide (R04560, EC 2.1.2.3). Catalysed by phosphoribosylaminoimidazolecarboxamide formyltransferase / IMP cyclohydrolase: purH (LU682_026295).
- Folate => Tetrahydrofolate. Tetrahydrofolate + 2 NAD+ <=> Folate + 2 NADH + 2 H+ (R00937, EC 1.5.1.3). Catalysed by dihydrofolate reductase: LU682_027895.
- Folate => Tetrahydrofolate. Tetrahydrofolate + 2 NADP+ <=> Folate + 2 NADPH + 2 H+ (R00940, EC 1.5.1.3). Catalysed by dihydrofolate reductase: LU682_027895.
- Folate <=> Dihydrofolate. Dihydrofolate + NAD+ <=> Folate + NADH + H+ (R02235, EC 1.5.1.3). Catalysed by dihydrofolate reductase: LU682_027895.
- Folate <=> Dihydrofolate. Dihydrofolate + NADP+ <=> Folate + NADPH + H+ (R02236, EC 1.5.1.3). Catalysed by dihydrofolate reductase: LU682_027895.

## Modules complete in this genome
- Betaine biosynthesis, choline => betaine (M00555)
- Glycine cleavage system (M00621)
